IMP biosynthesis via de novo pathway in Bacillus tequilensis

Class: Purine metabolism. Proteins placed by automatic annotation (unreviewed entries).

Sub-pathway: IMP from 5-formamido-1-(5-phospho-D-ribosyl)imidazole-4-carboxamide
Step 1 of 1: IMP cyclohydrolase (EC 3.5.4.10); phosphoribosylaminoimidazolecarboxamide formyltransferase (EC 2.1.2.3). Genes: purH (G4P54_03540, A0A6H0WHG1)
  IMP + H2O = 5-formamido-1-(5-phospho-D-ribosyl)imidazole-4-carboxamide [RHEA:18445]
  (6R)-10-formyltetrahydrofolate + 5-amino-1-(5-phospho-beta-D-ribosyl)imidazole-4-carboxamide = 5-formamido-1-(5-phospho-D-ribosyl)imidazole-4-carboxamide + (6S)-5,6,7,8-tetrahydrofolate [RHEA:22192]

Sub-pathway: N(1)-(5-phospho-D-ribosyl)glycinamide from 5-phospho-alpha-D-ribose 1-diphosphate
Step 1 of 2: amidophosphoribosyltransferase (EC 2.4.2.14). Genes: purF (G4P54_03525, A0A6H0WFL9)
  5-phospho-beta-D-ribosylamine + L-glutamate + diphosphate = 5-phospho-alpha-D-ribose 1-diphosphate + L-glutamine + H2O [RHEA:14905]
Step 2 of 2: phosphoribosylamine--glycine ligase (EC 6.3.4.13). Genes: purD (G4P54_03545, A0A6H0WFI8)
  5-phospho-beta-D-ribosylamine + glycine + ATP = N(1)-(5-phospho-beta-D-ribosyl)glycinamide + ADP + phosphate + H(+) [RHEA:17453]

Sub-pathway: N(2)-formyl-N(1)-(5-phospho-D-ribosyl)glycinamide from N(1)-(5-phospho-D-ribosyl)glycinamide (10-formyl THF route)
Step 1 of 1: phosphoribosylglycinamide formyltransferase 1 (EC 2.1.2.2). Genes: purN (G4P54_03535, A0A6H0WHT7)
  N(1)-(5-phospho-beta-D-ribosyl)glycinamide + (6R)-10-formyltetrahydrofolate = N(2)-formyl-N(1)-(5-phospho-beta-D-ribosyl)glycinamide + (6S)-5,6,7,8-tetrahydrofolate + H(+) [RHEA:15053]

Sub-pathway: N(2)-formyl-N(1)-(5-phospho-D-ribosyl)glycinamide from N(1)-(5-phospho-D-ribosyl)glycinamide (formate route)
Step 1 of 1: phosphoribosylglycinamide formyltransferase 2 (EC 6.3.1.21). Genes: purT (G4P54_01335, A0A6H0WGF6)
  N(1)-(5-phospho-beta-D-ribosyl)glycinamide + formate + ATP = N(2)-formyl-N(1)-(5-phospho-beta-D-ribosyl)glycinamide + ADP + phosphate + H(+) [RHEA:24829]

Sub-pathway: 5-amino-1-(5-phospho-D-ribosyl)imidazole from N(2)-formyl-N(1)-(5-phospho-D-ribosyl)glycinamide
Step 1 of 2: phosphoribosylformylglycinamidine synthase (EC 6.3.5.3). Genes: purS (G4P54_03510, A0A2X0X4Q7), purL (G4P54_03520, A0A6H0WI48)
  N(2)-formyl-N(1)-(5-phospho-beta-D-ribosyl)glycinamide + L-glutamine + ATP + H2O = 2-formamido-N(1)-(5-O-phospho-beta-D-ribosyl)acetamidine + L-glutamate + ADP + phosphate + H(+) [RHEA:17129]
Step 1 of 2: phosphoribosylformylglycinamidine synthase (EC 6.3.5.3); glutaminase (EC 3.5.1.2). Genes: purQ (G4P54_03515, A0A6H0WEH8)
  N(2)-formyl-N(1)-(5-phospho-beta-D-ribosyl)glycinamide + L-glutamine + ATP + H2O = 2-formamido-N(1)-(5-O-phospho-beta-D-ribosyl)acetamidine + L-glutamate + ADP + phosphate + H(+) [RHEA:17129]
  L-glutamine + H2O = L-glutamate + NH4(+) [RHEA:15889]
Step 2 of 2: phosphoribosylformylglycinamidine cyclo-ligase (EC 6.3.3.1). Genes: purM (G4P54_03530, A0A6H0WJV3)
  2-formamido-N(1)-(5-O-phospho-beta-D-ribosyl)acetamidine + ATP = 5-amino-1-(5-phospho-beta-D-ribosyl)imidazole + ADP + phosphate + H(+) [RHEA:23032]

Sub-pathway: 5-amino-1-(5-phospho-D-ribosyl)imidazole-4-carboxylate from 5-amino-1-(5-phospho-D-ribosyl)imidazole (N5-CAIR route)
Step 1 of 2: 5-(carboxyamino)imidazole ribonucleotide synthase (EC 6.3.4.18). Genes: purK (G4P54_03495, A0A6H0WFH8)
  5-amino-1-(5-phospho-beta-D-ribosyl)imidazole + hydrogencarbonate + ATP = 5-carboxyamino-1-(5-phospho-D-ribosyl)imidazole + ADP + phosphate + 2 H(+) [RHEA:19317]
Step 2 of 2: 5-(carboxyamino)imidazole ribonucleotide mutase (EC 5.4.99.18). Genes: purE (G4P54_03490, A0A2X0X4K3)
  5-carboxyamino-1-(5-phospho-D-ribosyl)imidazole + H(+) = 5-amino-1-(5-phospho-D-ribosyl)imidazole-4-carboxylate [RHEA:13193]

Sub-pathway: 5-amino-1-(5-phospho-D-ribosyl)imidazole-4-carboxamide from 5-amino-1-(5-phospho-D-ribosyl)imidazole-4-carboxylate
Step 1 of 2: phosphoribosylaminoimidazolesuccinocarboxamide synthase (EC 6.3.2.6). Genes: purC (G4P54_03505, A0A6H0WEI1)
  5-amino-1-(5-phospho-D-ribosyl)imidazole-4-carboxylate + L-aspartate + ATP = (2S)-2-[5-amino-1-(5-phospho-beta-D-ribosyl)imidazole-4-carboxamido]succinate + ADP + phosphate + 2 H(+) [RHEA:22628]
Step 2 of 2: adenylosuccinate lyase (EC 4.3.2.2). Genes: purB (G4P54_03500, A0A6H0WG45)
  N(6)-(1,2-dicarboxyethyl)-AMP = fumarate + AMP [RHEA:16853]
  (2S)-2-[5-amino-1-(5-phospho-beta-D-ribosyl)imidazole-4-carboxamido]succinate = 5-amino-1-(5-phospho-beta-D-ribosyl)imidazole-4-carboxamide + fumarate [RHEA:23920]

Sub-pathway: formate from 10-formyl-5,6,7,8-tetrahydrofolate
Step 1 of 1: formyltetrahydrofolate deformylase (EC 3.5.1.10). Genes: purU (G4P54_06890, A0A6H0WHA4)
  (6R)-10-formyltetrahydrofolate + H2O = (6S)-5,6,7,8-tetrahydrofolate + formate + H(+) [RHEA:19833]

Not placed at a step:
Other members. Genes: purH (B1NXW6)
